A KEGG organism pathway
Organism: Streptococcus suivaginalis (Prokaryotes > Bacteria > Bacilli > Streptococcus)
The steps and any description are KEGG's general ones. This genome's genes are matched to them by orthology.
Only part of this genome's gene assignments is listed here.

Reaction sequence 1:
Step 1: ADP => dADP. dADP + Thioredoxin disulfide + H2O <=> Thioredoxin + ADP (R02017, EC 1.17.4.1). Catalysed by ribonucleoside-diphosphate reductase alpha chain: nrdE (PXH68_05785); ribonucleoside-diphosphate reductase beta chain: nrdF (PXH68_05790).
Step 2: dADP => dATP. ATP + dADP <=> ADP + dATP (R01137, EC 2.7.4.6). Catalysed by nucleoside-diphosphate kinase: ndk (PXH68_03745).
Step 3: New starting compound: GDP => dGDP. dGDP + Thioredoxin disulfide + H2O <=> GDP + Thioredoxin (R02019, EC 1.17.4.1). Catalysed by ribonucleoside-diphosphate reductase alpha chain: nrdE; ribonucleoside-diphosphate reductase beta chain: nrdF.
Step 4: dGDP => dGTP. ATP + dGDP <=> ADP + dGTP (R01857, EC 2.7.4.6). Catalysed by nucleoside-diphosphate kinase: ndk.
Step 5: New starting compound: CDP => dCDP. dCDP + Thioredoxin disulfide + H2O <=> Thioredoxin + CDP (R02024, EC 1.17.4.1). Catalysed by ribonucleoside-diphosphate reductase alpha chain: nrdE; ribonucleoside-diphosphate reductase beta chain: nrdF.
Step 6: dCDP <=> dCTP. ATP + dCDP <=> ADP + dCTP (R02326, EC 2.7.4.6). Catalysed by nucleoside-diphosphate kinase: ndk.
Step 7: New starting compound: UDP => dUDP. dUDP + Thioredoxin disulfide + H2O <=> Thioredoxin + UDP (R02018, EC 1.17.4.1). Catalysed by ribonucleoside-diphosphate reductase alpha chain: nrdE; ribonucleoside-diphosphate reductase beta chain: nrdF.
Step 8: dUDP <=> dUTP. ATP + dUDP <=> ADP + dUTP (R02331, EC 2.7.4.6). Catalysed by nucleoside-diphosphate kinase: ndk.

Reaction sequence 2 (genes listed for only part of it):
Step 1: UDP => dUDP. Reaction R02018 (nrdE, nrdF), as in step 7 of reaction sequence 1.
Step 2: dUDP <=> dUTP. Reaction R02331 (ndk), as in step 8 of reaction sequence 1.
Step 3: dUTP => dUMP. Reaction R02100.
Step 4: dUMP => dTMP. Reaction R02101 or R06613.
Step 5: dTMP => dTDP. ATP + dTMP <=> ADP + dTDP (R02094, EC 2.7.4.9). Catalysed by dTMP kinase: tmk (PXH68_05965).
Step 6: dTDP <=> dTTP. ATP + dTDP <=> ADP + dTTP (R02093, EC 2.7.4.6). Catalysed by nucleoside-diphosphate kinase: ndk.

Reaction sequence 3 (genes listed for only part of it):
Step 1: UMP <=> UDP. ATP + UMP <=> ADP + UDP (R00158, EC 2.7.4.22). Catalysed by uridylate kinase: pyrH (PXH68_06760).
Step 2: UDP <=> UTP. ATP + UDP <=> ADP + UTP (R00156, EC 2.7.4.6). Catalysed by nucleoside-diphosphate kinase: ndk.
Step 3: UTP => CTP. Reaction R00571 or R00573.
Step 4: CTP <=> CDP. ATP + CDP <=> ADP + CTP (R00570, EC 2.7.4.6). Catalysed by nucleoside-diphosphate kinase: ndk.

Further reactions:
  L-Glutamine => Carbamoyl phosphate. 2 ATP + L-Glutamine + HCO3- + H2O <=> 2 ADP + Orthophosphate + L-Glutamate + Carbamoyl phosphate (R00575, EC 6.3.5.5). Catalysed by carbamoyl-phosphate synthase large subunit: carB (PXH68_04240).
  Orotate + 5-Phospho-alpha-D-ribose 1-diphosphate <=> Orotidine 5'-phosphate. Orotidine 5'-phosphate + Diphosphate <=> Orotate + 5-Phospho-alpha-D-ribose 1-diphosphate (R01870, EC 2.4.2.10). Catalysed by orotate phosphoribosyltransferase: pyrE (PXH68_03945).
  Orotidine 5'-phosphate => UMP. Orotidine 5'-phosphate <=> UMP + CO2 (R00965, EC 4.1.1.23). Catalysed by orotidine-5'-phosphate decarboxylase: pyrF (PXH68_03935).
  Uracil => UMP. UMP + Diphosphate <=> Uracil + 5-Phospho-alpha-D-ribose 1-diphosphate (R00966, EC 2.4.2.9). Catalysed by uracil phosphoribosyltransferase: upp (PXH68_06030); pyrimidine operon attenuation protein / uracil phosphoribosyltransferase: pyrR (PXH68_04225).
  Uridine => UMP. ATP + Uridine <=> ADP + UMP (R00964, EC 2.7.1.48). Catalysed by uridine kinase: udk (PXH68_02515).
  Uridine => UMP. UTP + Uridine <=> UDP + UMP (R00967). Catalysed by uridine kinase: udk.
  Uridine => UMP. GTP + Uridine <=> GDP + UMP (R00968, EC 2.7.1.48). Catalysed by uridine kinase: udk.
  Uridine => UMP. ITP + Uridine <=> IDP + UMP (R00970). Catalysed by uridine kinase: udk.
  Uridine => UMP. dGTP + Uridine <=> dGDP + UMP (R01880). Catalysed by uridine kinase: udk.
  Uridine => UMP. dTTP + Uridine <=> dTDP + UMP (R02097). Catalysed by uridine kinase: udk.
  Uridine => UMP. dCTP + Uridine <=> dCDP + UMP (R02327). Catalysed by uridine kinase: udk.
  Uridine => UMP. dUTP + Uridine <=> dUDP + UMP (R02332). Catalysed by uridine kinase: udk.
  dUMP => dUDP. ATP + dUMP <=> ADP + dUDP (R02098, EC 2.7.4.9). Catalysed by dTMP kinase: tmk.
  UTP => dUTP. UTP + Formate <=> dUTP + CO2 + H2O (R11635, EC 1.1.98.6). Catalysed by ribonucleoside-triphosphate reductase (formate): nrdD (PXH68_09355).
  Cytidine => CMP. ATP + Cytidine <=> ADP + CMP (R00513, EC 2.7.1.48). Catalysed by uridine kinase: udk.
  Cytidine => CMP. UTP + Cytidine <=> UDP + CMP (R00516). Catalysed by uridine kinase: udk.
  CMP <=> CDP. ATP + CMP <=> ADP + CDP (R00512, EC 2.7.4.25). Catalysed by CMP/dCMP kinase: cmk (PXH68_05305).
  dCMP <=> dCDP. ATP + dCMP <=> ADP + dCDP (R01665, EC 2.7.4.25). Catalysed by CMP/dCMP kinase: cmk.
  2'-Deoxy-5-hydroxymethylcytidine-5'-diphosphate => 2'-Deoxy-5-hydroxymethylcytidine-5'-triphosphate. 2'-Deoxy-5-hydroxymethylcytidine-5'-diphosphate + ATP <=> 2'-Deoxy-5-hydroxymethylcytidine-5'-triphosphate + ADP (R00139, EC 2.7.4.6). Catalysed by nucleoside-diphosphate kinase: ndk.
  Cytidine => CMP. GTP + Cytidine <=> GDP + CMP (R00517, EC 2.7.1.48). Catalysed by uridine kinase: udk.
  Cytidine => CMP. dATP + Cytidine <=> dADP + CMP (R01548). Catalysed by uridine kinase: udk.
  Cytidine => CMP. dGTP + Cytidine <=> dGDP + CMP (R02091). Catalysed by uridine kinase: udk.
  Cytidine => CMP. dCTP + Cytidine <=> dCDP + CMP (R02371). Catalysed by uridine kinase: udk.
  Cytidine => CMP. dUTP + Cytidine <=> dUDP + CMP (R02372). Catalysed by uridine kinase: udk.
  CTP => dCTP. CTP + Formate <=> dCTP + CO2 + H2O (R11636, EC 1.1.98.6). Catalysed by ribonucleoside-triphosphate reductase (formate): nrdD.
  2',3'-Cyclic UMP => 3'-UMP. 2',3'-Cyclic UMP + H2O <=> 3'-UMP (R03538, EC 3.1.4.16). Catalysed by 2',3'-cyclic-nucleotide 2'-phosphodiesterase / 3'-nucleotidase: PXH68_09100.
  3'-UMP => Uridine. 3'-UMP + H2O <=> Uridine + Orthophosphate (R01877, EC 3.1.3.6). Catalysed by 2',3'-cyclic-nucleotide 2'-phosphodiesterase / 3'-nucleotidase: PXH68_09100.
  2',3'-Cyclic CMP => 3'-CMP. 2',3'-Cyclic CMP + H2O <=> 3'-CMP (R03929, EC 3.1.4.16). Catalysed by 2',3'-cyclic-nucleotide 2'-phosphodiesterase / 3'-nucleotidase: PXH68_09100.
  3'-CMP => Cytidine. 3'-CMP + H2O <=> Cytidine + Orthophosphate (R02370, EC 3.1.3.6). Catalysed by 2',3'-cyclic-nucleotide 2'-phosphodiesterase / 3'-nucleotidase: PXH68_09100.

The pathway described above: Pyrimidine metabolism - Streptococcus suivaginalis
KEGG pathway ssuv00240
Class: Metabolism > Nucleotide metabolism

Modules complete in this genome:
  Deoxyribonucleotide biosynthesis, ADP/GDP/CDP/UDP => dATP/dGTP/dCTP/dUTP (M00053)
  Pyrimidine deoxyribonucleotide biosynthesis, UDP => dTTP (M00938)
